Plant polysaccharide degradation in Clostridioides difficile ERR1204032
Subsystem of AGORA2 Clostridioides difficile ERR1204032, a genome-scale metabolic model of Clostridioides difficile ERR1204032, version 2.01. It holds 3 reactions and 1 gene.

- H2O + Stachyose <=> D-Galactose + Raffinose in the cytosol. a-galactosidase (stachyose) (EC 3.2.1.22), no gene assigned.
- H2O + Raffinose => D-Fructose + Melibiose in the cytosol. raffinose hydrolyzing enzyme (EC 3.2.1.26), encoded by ERR1204032.contigs.RAST.CDS.1587.
- H2O + Melibiose => D-Galactose + D-glucose in the cytosol. a-galactosidase (melibiose) (EC 3.2.1.22), no gene assigned.